A KEGG organism pathway
Organism: Gorilla gorilla gorilla (western lowland gorilla) (Eukaryotes > Animals > Mammals > Primates)
Genes are placed on KEGG's reference pathway by orthology. The organism may not use every step.

Interactions and regulation (reference wiring, genes placed by orthology):
CDH1 activates CTNNB1.
CTNNB1 is linked to CTNNA1/CTNNA2/CTNNA3 and ARHGAP10 (relation type not given).
ARHGAP10 activates ACTG1/ACTB/101152821 [ACTB_G1].
CBL ubiquitinates MET.
MET phosphorylates GAB1.
GAB1 activates PIK3R3 group (PIK3R3, PIK3R1, PIK3R2, PIK3CA, PIK3CD, PIK3CB) and CRKL/CRK.
PIK3R3 group activates CDC42/101128843 [CDC42].
CDC42/101128843 [CDC42] activates WASL.
WASL activates ACTR2 group (ACTR2, ACTR3B, ACTR3, ARPC5L, ARPC5, ARPC4, ARPC3, ARPC1A, ARPC1B, ARPC2, 101135299 [ACTR2]).
ACTR2 group activates ACTG1/ACTB/101152821 [ACTB_G1].
CRKL/CRK activates DOCK1.
DOCK1 activates RAC1.
RAC1 activates WASF1/WASF2/101139707 [WASF2].
WASF1/WASF2/101139707 [WASF2] activates ACTR2 group.
SRC activates HCLS1/CTTN and PTK2.
HCLS1/CTTN activates DNM1/DNM3/DNM2.
PTK2 activates BCAR1.
BCAR1 phosphorylates PXN.
PXN activates ACTG1/ACTB/101152821 [ACTB_G1].
FN1 activates ITGA5/ITGB1.
ITGA5/ITGB1 activates ILK.
ILK phosphorylates PXN.
ARHGEF26 activates RHOG.
RHOG activates ELMO1/ELMO2/ELMO3.
ELMO1/ELMO2/ELMO3 activates DOCK1.
RHOA activates ACTG1/ACTB/101152821 [ACTB_G1].
VCL activates ACTG1/ACTB/101152821 [ACTB_G1].

Genes:
PIK3CA (101143811): phosphatidylinositol 4,5-bisphosphate 3-kinase catalytic subunit alpha isoform [K00922; EC 2.7.1.153]
PIK3CD (101146434): phosphatidylinositol 4,5-bisphosphate 3-kinase catalytic subunit delta isoform isoform X1 [K00922; EC 2.7.1.153]
PIK3CB (101152123): phosphatidylinositol 4,5-bisphosphate 3-kinase catalytic subunit beta isoform [K00922; EC 2.7.1.153]
DNM1 (101130050): dynamin-1 isoform X1 [K01528; EC 3.6.5.5]
DNM3 (101133474): dynamin-3 isoform X1 [K01528; EC 3.6.5.5]
CTNNB1 (101138779): catenin beta-1 isoform X1 [K02105]
PIK3R3 (101129336): phosphatidylinositol 3-kinase regulatory subunit gamma isoform X1 [K02649]
PIK3R1 (101130978): phosphatidylinositol 3-kinase regulatory subunit alpha isoform X2 [K02649]
PIK3R2 (101135298): phosphatidylinositol 3-kinase regulatory subunit beta [K02649]
RAC1 (101135430): ras-related C3 botulinum toxin substrate 1 [K04392]
CDC42 (101124029): cell division control protein 42 homolog isoform X1 [K04393]
101128843: cell division control protein 42 homolog [K04393]
CRKL (101127403): crk-like protein [K04438]
CRK (101154185): adapter molecule crk isoform X1 [K04438]
RHOA (101134778): transforming protein RhoA [K04513]
CLTA (101151468): clathrin light chain A isoform X1 [K04644]
CLTB (129533406): clathrin light chain B [K04645]
CLTCL1 (101126779): clathrin heavy chain 2 isoform X1 [K04646]
CLTC (101153825): clathrin heavy chain 1 isoform X2 [K04646]
CBL (101140325): E3 ubiquitin-protein ligase CBL [K04707; EC 2.3.2.27]
MET (101127399): hepatocyte growth factor receptor isoform X2 [K05099; EC 2.7.10.1]
CDH1 (101145191): cadherin-1 [K05689]
CTNNA1 (101124467): catenin alpha-1 isoform X2 [K05691]
CTNNA2 (101140219): catenin alpha-2 isoform X1 [K05691]
CTNNA3 (101146209): catenin alpha-3 isoform X1 [K05691]
ACTG1 (101125802): actin, cytoplasmic 2 [K05692]
ACTB (101127752): actin [K05692]
101152821: LOW QUALITY PROTEIN: actin-like [K05692]
VCL (101139107): vinculin isoform X1 [K05700]
SRC (101153251): proto-oncogene tyrosine-protein kinase Src [K05704; EC 2.7.10.2]
FN1 (101138168): fibronectin isoform X2 [K05717]
ITGB1 (101142683): integrin beta-1 [K05719]
PTK2 (101128620): focal adhesion kinase 1 isoform X1 [K05725; EC 2.7.10.2]
BCAR1 (101132653): breast cancer anti-estrogen resistance protein 1 isoform X2 [K05726]
101139707: LOW QUALITY PROTEIN: wiskott-Aldrich syndrome protein family member 2-like [K05748]
WASF2 (101154359): wiskott-Aldrich syndrome protein family member 2 [K05748]
WASF1 (101131112): wiskott-Aldrich syndrome protein family member 1 isoform X1 [K05753]
ARPC5L (101124873): actin-related protein 2/3 complex subunit 5-like protein [K05754]
ARPC5 (101136325): actin-related protein 2/3 complex subunit 5 isoform X2 [K05754]
ARPC4 (101143188): actin-related protein 2/3 complex subunit 4 isoform X1 [K05755]
ARPC3 (101141348): actin-related protein 2/3 complex subunit 3 [K05756]
ARPC1A (101140396): actin-related protein 2/3 complex subunit 1A [K05757]
ARPC1B (101148075): actin-related protein 2/3 complex subunit 1B [K05757]
ARPC2 (101123806): actin-related protein 2/3 complex subunit 2 [K05758]
PXN (101127935): paxillin isoform X9 [K05760]
HCLS1 (101135383): hematopoietic lineage cell-specific protein [K06106]
CTTN (101135836): cortactin [K06106]
ILK (101148955): integrin-linked protein kinase isoform X1 [K06272; EC 2.7.11.1]
CAV1 (101125469): caveolin-1 isoform X1 [K06278]
SHC1 (101136424): SHC-transforming protein 1 isoform X3 [K06279]
ITGA5 (101134285): integrin alpha-5 [K06484]
RHOG (101125498): Ras homolog gene family, member G [K07863]
GAB1 (101147447): GRB2-associated-binding protein 1 isoform X2 [K09593]
ELMO1 (101136141): engulfment and cell motility protein 1 isoform X2 [K12366]
CAV2 (101124237): caveolin-2 isoform X1 [K12958]
CAV3 (101128051): caveolin-3 [K12959]
DOCK1 (101127665): dedicator of cytokinesis protein 1 isoform X1 [K13708]
MAD2L2 (101131608): mitotic spindle assembly checkpoint protein MAD2B isoform X2 [K13728]
ARHGAP10 (101136969): rho GTPase-activating protein 10 [K13736]
SEPTIN1 (101154428): septin-1 [K13737]
CD2AP (101127506): CD2-associated protein [K13738]
ARHGEF26 (101127701): rho guanine nucleotide exchange factor 26 isoform X1 [K13744]
SEPTIN12 (101128449): septin-12 isoform X1 [K16938]
SEPTIN9 (101137207): septin-9 [K16938]
SEPTIN3 (101142160): neuronal-specific septin-3 isoform X1 [K16938]
SEPTIN6 (101141052): septin-6 isoform X4 [K16939]
SEPTIN8 (101141742): septin-8 isoform X8 [K16939]
SEPTIN11 (101154542): septin-11 isoform X3 [K16939]
SEPTIN2 (101124798): septin-2 isoform X1 [K16942]
101135299: LOW QUALITY PROTEIN: actin-related protein 2-like [K17260]
ACTR2 (101146117): actin-related protein 2 isoform X1 [K17260]
SHC2 (101129046): SHC-transforming protein 2 [K17447]
SHC3 (101127418): SHC-transforming protein 3 isoform X2 [K17448]
SHC4 (101154420): SHC-transforming protein 4 [K17449]
ACTR3B (101135917): actin-related protein 3B isoform X3 [K18584]
ACTR3 (101144040): actin-related protein 3 [K18584]
ELMO2 (101127270): engulfment and cell motility protein 2 [K18985]
ELMO3 (101145918): engulfment and cell motility protein 3 [K19241]
DNM2 (101138473): dynamin-2 [K23484; EC 3.6.5.5]
WASL (101150121): neural Wiskott-Aldrich syndrome protein [K23612]

This pathway is Bacterial invasion of epithelial cells - Gorilla gorilla gorilla (western lowland gorilla).
KEGG pathway ggo05100
Class: Human Diseases > Infectious disease: bacterial
